Aromatic Compounds Degradation, B Ketoadipate pathway in Glaciecola nitratireducens FR1064
Subsystem of EMBL GEMs Glaciecola nitratireducens FR1064, a genome-scale metabolic model of Glaciecola nitratireducens FR1064. It holds 5 reactions and 1 gene.
The model file names no subsystems; reactions are grouped by the subsystem or pathway that their identifiers have in BiGG, VMH, KEGG or MetaCyc, so a group may be only a fragment of its pathway.

- O2 + 3,4-Dihydroxybenzoate → 2 H+ + Cis,cis-Butadiene-1,2,4-tricarboxylate in the cytosol. Protocatechuate 3 4 dioxygenase (EC 1.13.11.3), no gene assigned.
- H+ + Cis,cis-Butadiene-1,2,4-tricarboxylate → 4-Carboxymuconolactone in the cytosol. MUCCY kt (EC 5.5.1.2), no gene assigned.
- H+ + 4-Carboxymuconolactone → CO2 + 5-Oxo-4,5-dihydrofuran-2-acetate in the cytosol. 4CMLCL kt (EC 4.1.1.44), no gene assigned.
- H2O + 5-Oxo-4,5-dihydrofuran-2-acetate → H+ + 3-Oxoadipate in the cytosol. 3-oxoadipate enol-lactone hydrolase (EC 3.1.1.24), encoded by WP_014109970.1.
- Succinyl-CoA + 3-Oxoadipate → 3-Oxoadipyl-CoA + Succinate in the cytosol. 3-oxoadipate CoA-transferase (EC 2.8.3.6), no gene assigned.